Pseudomonas mosselii DSM 17497

Carbohydrate-active enzymes of this genome, by CAZy family (locus or protein name [GenBank protein]).
Taxonomy ID: 78327
Lineage: cellular organisms; Bacteria; Pseudomonadati; Pseudomonadota; Gammaproteobacteria; Pseudomonadales; Pseudomonadaceae; Pseudomonas; Pseudomonas putida group
Glycoside Hydrolases (GH) in 34 proteins; GlycosylTransferases (GT) in 35 proteins; Polysaccharide Lyases (PL) in 3 proteins; Carbohydrate Esterases (CE) in 3 proteins; Auxiliary Activitys (AA) in 1 proteins; Carbohydrate-Binding Modules (CBM) in 7 proteins

GH3
  K5H97_19290 (NagZ) [QZP29632.1]
  K5H97_05640 (BglX) [QZP27832.1]
GH13
  K5H97_09530 (TreS) [QZP28555.1]
  K5H97_09525 [QZP28554.1]
  K5H97_18365 [QZP24789.1]
GH15
  K5H97_18325 [QZP24781.1]
GH17
  K5H97_07050 [QZP28096.1]
GH17+GT2
  K5H97_22900 [QZP25625.1]
GH18
  K5H97_11590 [QZP28942.1]
GH19
  K5H97_22505 [QZP25548.1]
  K5H97_14835 [QZP24121.1]
GH23
  K5H97_18610 [QZP24836.1]
  K5H97_18745 [QZP24861.1]
  K5H97_19355 [QZP24971.1]
  K5H97_15305 [QZP24209.1]
  K5H97_23330 (MltF) [QZP25710.1]
GH23+CBM50+CBM50
  K5H97_09150 [QZP28490.1]
GH50
  K5H97_06375 [QZP27972.1]
GH73
  K5H97_20555 (FlgJ) [QZP25200.1]
GH77
  K5H97_18360 (MalQ) [QZP24788.1]
GH102
  K5H97_02605 [QZP27266.1]
GH103
  K5H97_25790 [QZP26161.1]
  K5H97_25825 (MltB) [QZP26167.1]
GH186
  K5H97_02325 [QZP27215.1]
GHnc
  K5H97_04470 [QZP29528.1]
  K5H97_29415 [QZP29742.1]
  K5H97_17730 [QZP24669.1]
  K5H97_07985 [QZP28273.1]
  K5H97_22105 [QZP25479.1]
  K5H97_08315 (MltG) [QZP28337.1]
  K5H97_25820 [QZP26166.1]
GT2
  K5H97_14450 [QZP29473.1]
  K5H97_12575 [QZP29127.1]
  K5H97_12570 [QZP29126.1]
  K5H97_02330 (MdoH) [QZP27216.1]
  K5H97_18100 [QZP24738.1]
  K5H97_00240 [QZP26823.1]
  K5H97_24590 [QZP25944.1]
GT4
  K5H97_12585 (fragment) [QZP29578.1]
  K5H97_02780 [QZP27300.1]
  K5H97_05445 [QZP27796.1]
  K5H97_19395 [QZP24979.1]
  K5H97_04705 [QZP27656.1]
  K5H97_07315 [QZP28148.1]
  K5H97_07325 [QZP28150.1]
  K5H97_02760 [QZP27296.1]
  K5H97_27410 [QZP26458.1]
GT5
  K5H97_18350 (GlgA) [QZP24786.1]
GT9
  K5H97_27420 (WaaF) [QZP26460.1]
  K5H97_27415 (WaaC) [QZP26459.1]
GT19
  K5H97_22780 (LpxB) [QZP25601.1]
GT28
  K5H97_05205 (MurG) [QZP27748.1]
GT30
  K5H97_02830 (WaaA) [QZP27310.1]
GT35
  K5H97_02240 [QZP27200.1]
GT51
  K5H97_25250 (PbpC) [QZP26066.1]
  K5H97_27535 [QZP26482.1]
  K5H97_03680 (MrcB) [QZP27474.1]
  K5H97_27650 (MtgA) [QZP26505.1]
GT104
  K5H97_07605 (EarP) [QZP28204.1]
GT119
  K5H97_05200 (FtsW) [QZP29535.1]
  K5H97_25830 (RodA) [QZP29693.1]
GT121
  K5H97_02790 [QZP27302.1]
  K5H97_12580 [QZP29128.1]
GTnc
  K5H97_02775 [QZP27299.1]
  K5H97_11125 (NrfB) [QZP28854.1]
PL5
  K5H97_24620 [QZP25950.1]
  K5H97_18140 [QZP24746.1]
PL7
  K5H97_09935 [QZP28633.1]
CE4
  K5H97_20100 (PuuE) [QZP25113.1]
CE9
  K5H97_23300 (NagA) [QZP25704.1]
CE11
  K5H97_05235 (LpxC) [QZP27754.1]
AA10
  K5H97_11585 [QZP28941.1]
CBM48+GH13
  K5H97_18375 (GlgX) [QZP24791.1]
  K5H97_18355 (TreZ) [QZP24787.1]
  K5H97_09535 (GlgB) [QZP28556.1]
CBM50
  K5H97_02970 [QZP27337.1]
  K5H97_27985 (LysM) [QZP26569.1]
  K5H97_22695 [QZP25585.1]